# Protein biosynthesis > cytosolic ribosome > small subunit (SSU) > SSU processome > UTP14 assembly factor

Organism: Chondrus crispus
Source: MapMan bin assignment (Mercator4 X4, Ensembl Plants 39)

Genes assigned to this bin (1):
- CHC_T00003999001 (hypothetical protein)

Identifier: 17.1.2.2.17
Parent bin: Protein biosynthesis > cytosolic ribosome > small subunit (SSU) > SSU processome
